Organism: Fragaria vesca
Source: MapMan bin assignment (PLAZA 5.0)

Genes assigned to this bin (1):
- FvH4_4g24980

MapMan bin: Multi-process regulation > G-protein-dependent signalling > G-protein signalling regulator (RGS1)
Identifier: 27.9.3
Parent bin: Multi-process regulation > G-protein-dependent signalling
